# Rsa1.0_00064.1_g00036.1 targets

Organism: Raphanus sativus
Source: PlantRegMap
Method: promoter motif matches that lie in conserved elements or pass the FunTFBS conservation filter

Targets with a functional binding site (FunTFBS) (3):
Rsa1.0_03738.1_g00006.1 Rsa1.0_01223.1_g00009.1 Rsa1.0_00753.1_g00008.1

Targets with a motif in a conserved element (68):
Rsa1.0_00193.1_g00013.1 Rsa1.0_03771.1_g00001.1 Rsa1.0_00408.1_g00001.1 Rsa1.0_00635.1_g00003.1 Rsa1.0_00016.1_g00039.1 Rsa1.0_06155.1_g00001.1 Rsa1.0_00022.1_g00027.1 Rsa1.0_00001.1_g00027.1 Rsa1.0_00383.1_g00006.1 Rsa1.0_03912.1_g00006.1 Rsa1.0_02273.1_g00003.1 Rsa1.0_00188.1_g00019.1 Rsa1.0_00593.1_g00021.1 Rsa1.0_00318.1_g00002.1 Rsa1.0_03365.1_g00001.1 Rsa1.0_00191.1_g00005.1 Rsa1.0_03543.1_g00002.1 Rsa1.0_01556.1_g00002.1 Rsa1.0_00378.1_g00004.1 Rsa1.0_02117.1_g00004.1 Rsa1.0_00246.1_g00004.1 Rsa1.0_00561.1_g00002.1 Rsa1.0_00018.1_g00009.1 Rsa1.0_00681.1_g00001.1 Rsa1.0_00632.1_g00030.1
Rsa1.0_01763.1_g00005.1 Rsa1.0_00409.1_g00010.1 Rsa1.0_01519.1_g00005.1 Rsa1.0_00139.1_g00046.1 Rsa1.0_02294.1_g00007.1 Rsa1.0_00131.1_g00072.1 Rsa1.0_00414.1_g00021.1 Rsa1.0_01329.1_g00004.1 Rsa1.0_00122.1_g00014.1 Rsa1.0_00091.1_g00011.1 Rsa1.0_00123.1_g00037.1 Rsa1.0_03771.1_g00002.1 Rsa1.0_00324.1_g00011.1 Rsa1.0_02954.1_g00002.1 Rsa1.0_02722.1_g00006.1 Rsa1.0_00383.1_g00005.1 Rsa1.0_01329.1_g00003.1 Rsa1.0_01248.1_g00009.1 Rsa1.0_00093.1_g00003.1 Rsa1.0_00128.1_g00042.1 Rsa1.0_01183.1_g00005.1 Rsa1.0_04340.1_g00002.1 Rsa1.0_00744.1_g00017.1 Rsa1.0_01201.1_g00002.1 Rsa1.0_02089.1_g00009.1
Rsa1.0_00777.1_g00006.1 Rsa1.0_00093.1_g00030.1 Rsa1.0_00318.1_g00003.1 Rsa1.0_00060.1_g00049.1 Rsa1.0_01763.1_g00004.1 Rsa1.0_00286.1_g00007.1 Rsa1.0_00973.1_g00003.1 Rsa1.0_00635.1_g00004.1 Rsa1.0_00131.1_g00071.1 Rsa1.0_01685.1_g00007.1 Rsa1.0_00727.1_g00008.1 Rsa1.0_00067.1_g00002.1 Rsa1.0_01669.1_g00007.1 Rsa1.0_04833.1_g00003.1 Rsa1.0_02400.1_g00008.1 Rsa1.0_02107.1_g00007.1 Rsa1.0_00056.1_g00035.1 Rsa1.0_00123.1_g00024.1
